(R)-mevalonate biosynthesis in Meleagris gallopavo

Class: Metabolic intermediate biosynthesis. Proteins placed by automatic annotation (unreviewed entries).

Sub-pathway: (R)-mevalonate from acetyl-CoA
Step 2 of 3: hydroxymethylglutaryl-CoA synthase (EC 2.3.3.10). Genes: HMGCS2 (G1MZD6), HMGCS1 (G3UQK0)
  acetoacetyl-CoA + acetyl-CoA + H2O = (3S)-3-hydroxy-3-methylglutaryl-CoA + CoA + H(+) [RHEA:10188]
Step 3 of 3: hydroxymethylglutaryl-CoA reductase (NADPH) (EC 1.1.1.34). Genes: HMGCR (A0A803YSL5)
  (R)-mevalonate + 2 NADP(+) + CoA = (3S)-3-hydroxy-3-methylglutaryl-CoA + 2 NADPH + 2 H(+) [RHEA:15989]
